A KEGG organism pathway
Organism: Marinobacter shengliensis (Prokaryotes > Bacteria > other Gammaproteobacteria > Marinobacter)
Derived from the reference map by orthology, which does not show that the pathway is active here.

Genes
* fliE (MAALD49_14290): flagellar hook-basal body complex protein FliE [K02408]
* fliF (MAALD49_14300): flagellar M-ring protein [K02409]
* fliG (MAALD49_14310): flagellar motor switch protein FliG [K02410]
* MAALD49_14320: flagellar assembly protein FliH [K02411]
* fliI (MAALD49_14330): flagellum-specific ATP synthase [K02412; EC 7.4.2.8]
* fliJ (MAALD49_14340): flagellar protein FliJ [K02413]
* MAALD49_14380: hypothetical protein [K02414]
* MAALD49_05290: flagellar basal body-associated protein FliL [K02415]
* MAALD49_14390: flagellar basal body-associated protein FliL [K02415]
* MAALD49_14400: flagellar motor switch protein FliM [K02416]
* fliN (MAALD49_14410): flagellar motor switch protein FliN [K02417]
* MAALD49_14420: hypothetical protein [K02418]
* fliP (MAALD49_14430): flagellar biosynthetic protein FliP [K02419]
* fliQ (MAALD49_14440): flagellar export apparatus protein FliQ [K02420]
* fliR (MAALD49_14450): flagellar biosynthetic protein FliR [K02421]
* flhA (MAALD49_14490): flagellar biosynthesis protein FlhA [K02400]
* flhB (MAALD49_14460): flagellar biosynthesis protein FlhB [K02401]
* MAALD49_21620: flagella basal body P-ring formation protein FlgA [K02386]
* flgB (MAALD49_22350): flagellar basal body rod protein FlgB [K02387]
* MAALD49_22340: flagellar basal-body rod protein FlgC [K02388]
* flgD (MAALD49_22330): basal-body rod modification protein FlgD [K02389]
* flgE-2 (MAALD49_22320): flagellar hook protein FlgE [K02390]
* MAALD49_22310: flagellar basal body protein [K02391]
* flgG (MAALD49_22300): flagellar basal-body rod protein FlgG [K02392]
* flgH (MAALD49_22290): flagellar L-ring protein [K02393]
* flgI (MAALD49_22280): flagellar P-ring protein [K02394]
* flgJ (MAALD49_22270): peptidoglycan hydrolase FlgJ [K02395]
* flgK (MAALD49_22260): flagellar hook-associated protein FlgK [K02396]
* flgL (MAALD49_22250): flagellar hook-associated protein FlgL [K02397]
* MAALD49_32110: hypothetical protein [K09860]
* MAALD49_24570: membrane protein [K21218]
* fliC (MAALD49_25360): flagellin [K02406]
* fliC (MAALD49_25380): flagellin [K02406]
* MAALD49_25340: hypothetical protein [K02407]
* MAALD49_25330: flagellar protein FliS [K02422]
* MAALD49_14250: hypothetical protein [K02423]
* MAALD49_00370: flagellar motor protein PomA [K02556]
* motA1 (MAALD49_02640): flagellar motor protein PomA [K02556]
* motA-1 (MAALD49_14570): flagellar motor protein [K02556]
* motA (MAALD49_27560): flagellar motor protein MotA [K02556]
* motB (MAALD49_00380): flagellar motor protein MotB [K02557]
* pomB (MAALD49_02630): flagellar motor protein MotB [K02557]
* motD (MAALD49_14580): flagellar motor protein MotD [K02557]
* motB (MAALD49_27550): flagellar motor protein MotB [K02557]
* flgM (MAALD49_21630): flagellar biosynthesis protein FlgM [K02398]
* MAALD49_21640: flagellar biosynthesis protein [K02399]
* rpoD (MAALD49_06360): RNA polymerase sigma factor RpoD [K03086]
* fleQ (MAALD49_14260): sigma-54-dependent Fis family transcriptional regulator [K10941]
* rpoN (MAALD49_26920): RNA polymerase sigma-54 factor [K03092]
* fleR (MAALD49_14280): sigma-54-dependent Fis family transcriptional regulator [K10943]
* fliA (MAALD49_14520): RNA polymerase sigma factor FliA [K02405]

The pathway described above: Flagellar assembly - Marinobacter shengliensis
KEGG pathway mshe02040
Class: Cellular Processes > Cell motility
